L-valine biosynthesis in Penicillium vulpinum

Class: Amino-acid biosynthesis. Proteins placed by automatic annotation (unreviewed entries).

Sub-pathway: L-valine from pyruvate
Step 1 of 4: acetolactate synthase (EC 2.2.1.6). Genes: PENVUL_c021G07300 (A0A1V6RVT3)
  2 pyruvate + H(+) = (2S)-2-acetolactate + CO2 [RHEA:25249]
Step 3 of 4: dihydroxy-acid dehydratase (EC 4.2.1.9). Genes: PENVUL_c003G02770 (A0A1V6SAU1)
  (2R)-2,3-dihydroxy-3-methylbutanoate = 3-methyl-2-oxobutanoate + H2O [RHEA:24809]
  (2R,3R)-2,3-dihydroxy-3-methylpentanoate = (S)-3-methyl-2-oxopentanoate + H2O [RHEA:27694]
Step 3 of 4: dihydroxy-acid dehydratase (EC 4.2.1.9). Genes: PENVUL_c018G04475 (A0A1V6RXT8)
  (2R,3R)-2,3-dihydroxy-3-methylpentanoate = (S)-3-methyl-2-oxopentanoate + H2O [RHEA:27694]
  (2R)-2,3-dihydroxy-3-methylbutanoate = 3-methyl-2-oxobutanoate + H2O [RHEA:24809]

Not placed at a step:
Other members. Genes: PENVUL_c020G03653 (A0A1V6RW53)
